One subsystem of Gut microbiome atlas model msp_0240, a genome-scale metabolic model of unclassified Oscillospiraceae (metagenomic species pangenome msp_0240): 3 reactions.
The model file names no subsystems; reactions are grouped by the subsystem or pathway that their identifiers have in BiGG, VMH, KEGG or MetaCyc, so a group may be only a fragment of its pathway.

1. cis-2-Methyl-5-isopropylhexa-2,5-dienoyl-CoA hydro-lyase, EC 4.2.1.17
   H2O + cis-2-Methyl-5-isopropylhexa-2,5-dienoyl-CoA <=> 3-Hydroxy-2,6-dimethyl-5-methylene-heptanoyl-CoA  (cytosol)

2. trans-2-Methyl-5-isopropylhexa-2,5-dienoyl-CoA hydro-lyase, EC 4.2.1.17
   H2O + trans-2-Methyl-5-isopropylhexa-2,5-dienoyl-CoA <=> 3-Hydroxy-2,6-dimethyl-5-methylene-heptanoyl-CoA  (cytosol)

3. 4-isopropenyl-7-methyloxepan-2-one lactonohydrolase, EC 3.1.1.83
   H2O + (4S,7R)-4-Isopropenyl-7-methyl-2-oxo-oxepanone => (3S)-6-Hydroxy-3-isopropenyl-heptanoate  (cytosol)

Subsystem: Limonene and pinene degradation